Quorum sensing - Chryseobacterium indoltheticum
KEGG pathway cil02024
Organism: Chryseobacterium indoltheticum (Prokaryotes > Bacteria > Bacteroidota > Chryseobacterium)
Genes are placed on KEGG's reference pathway by orthology. The organism may not use every step.
Class: Cellular Processes > Cellular community - prokaryotes

[Genes]
  EG358_14350: anthranilate synthase component I family protein [K01657; EC 4.1.3.27]
  EG358_14355: aminodeoxychorismate/anthranilate synthase component II [K01658; EC 4.1.3.27]
  EG358_16240: glycosyltransferase [K12990; EC 2.4.1.-]
  EG358_16880: hypothetical protein [K01999]
  EG358_04595: pectate lyase [K01728; EC 4.2.2.2]
  EG358_06435: long-chain fatty acid--CoA ligase [K01897; EC 6.2.1.3]
  EG358_08925: long-chain fatty acid--CoA ligase [K01897; EC 6.2.1.3]
  ribA (EG358_03925): GTP cyclohydrolase II [K01497; EC 3.5.4.25]
  ribD (EG358_04455): bifunctional diaminohydroxyphosphoribosylaminopyrimidine deaminase/5-amino-6-(5-phosphoribosylamino)uracil reductase RibD [K11752; EC 3.5.4.26, 1.1.1.193]
  EG358_05695: TolC family protein [K18139]
  EG358_08655: efflux transporter outer membrane subunit [K18139]
  EG358_11930: efflux transporter outer membrane subunit [K18139]
  EG358_17860: efflux transporter outer membrane subunit [K18139]
  yidC (EG358_05035): membrane protein insertase YidC [K03217]
  secD (EG358_10685): protein translocase subunit SecD [K12257]
  secE (EG358_18595): preprotein translocase subunit SecE [K03073]
  secG (EG358_17210): preprotein translocase subunit SecG [K03075]
  secY (EG358_03575): preprotein translocase subunit SecY [K03076]
  yajC (EG358_18945): preprotein translocase subunit YajC [K03210]
  secA (EG358_00945): preprotein translocase subunit SecA [K03070; EC 7.4.2.8]
  ftsY (EG358_17740): signal recognition particle-docking protein FtsY [K03110]
  EG358_13155: signal recognition particle protein [K03106; EC 3.6.5.4]
